# Mpz
Organism: Rattus norvegicus
Protein name: Myelin protein P0

Receptors in cell-cell communication lists:
Mpz (Myelin protein P0): listed by ConnectomeDB2025; inferred from the human pair; PMID 37542466